External stimuli response > drought > stomatal closure signalling > calcium sensor (CAS)
Erigeron canadensis, MapMan bin assignment (PLAZA 5.0)

Identifier: 26.5.1.2
Parent bin: External stimuli response > drought > stomatal closure signalling

Genes assigned to this bin (1):
- ECA232G0726
